Menaquinone biosynthesis in Microscilla marina ATCC 23134

Class: Quinol/quinone metabolism. Proteins placed by automatic annotation (unreviewed entries).

Sub-pathway: menaquinol from 1,4-dihydroxy-2-naphthoate
Step 1 of 2: 1,4-dihydroxy-2-naphthoate polyprenyltransferase (EC 2.5.1.74). Genes: menA (M23134_01743, A1ZYW7)
  an all-trans-polyprenyl diphosphate + 1,4-dihydroxy-2-naphthoate + H(+) = a 2-demethylmenaquinol + CO2 + diphosphate [RHEA:26478]
Step 2 of 2: demethylmenaquinone methyltransferase (EC 2.1.1.163). Genes: menG (M23134_00476, A1ZJ56)
  a 2-demethylmenaquinol + S-adenosyl-L-methionine = a menaquinol + S-adenosyl-L-homocysteine + H(+) [RHEA:42640]

Not placed at a step:
Member: 1,4-dihydroxy-2-naphthoyl-CoA synthase (EC 4.1.3.36). Genes: menB (M23134_02571, A1ZNM5)
  2-succinylbenzoyl-CoA + H(+) = 1,4-dihydroxy-2-naphthoyl-CoA + H2O [RHEA:26562]
